EMBL GEMs Parafilimonas terrae DSM 28286: Nucleotides and nucleic acids
Organism: Parafilimonas terrae DSM 28286
3 reactions and 5 genes.
The model file names no subsystems; reactions are grouped by the subsystem or pathway that their identifiers have in BiGG, VMH, KEGG or MetaCyc, so a group may be only a fragment of its pathway.

reaction | equation | compartment | EC | gene rule | PMID
ADADir: Deoxycytidine kinase | ATP + Deoxycytidine -> ADP + DCMP + H+ | cytosol | 2.7.1.145, 2.7.1.213, 2.7.1.74 | WP_090662109.1 | -
DINSK: Deoxyinosine kinase | ATP + Deoxyinosine -> ADP + DIMP | cytosol | - | WP_090656522.1 | -
PRFGS_1: Phosphoribosylformylglycinamidine synthase | ATP + N2-Formyl-N1-(5-phospho-D-ribosyl)glycinamide + L-Glutamine + H2O -> ADP + 2-(Formamido)-N1-(5-phospho-D-ribosyl)acetamidine + L-Glutamate + 2 H+ + Phosphate | cytosol | 6.3.5.3 | WP_090653400.1 and WP_090653960.1 and WP_090657347.1 | -

Genes: WP_090662109.1, WP_090656522.1, WP_090653400.1, WP_090653960.1, WP_090657347.1